L-kynurenine degradation in Micromonospora olivasterospora

Class: Amino-acid degradation. Proteins placed by automatic annotation (unreviewed entries).

Sub-pathway: L-alanine and anthranilate from L-kynurenine
Step 1 of 1: kynureninase (EC 3.7.1.3). Genes: kynU (JD77_04914, A0A562IFX1)
  3-hydroxy-L-kynurenine + H2O = 3-hydroxyanthranilate + L-alanine + H(+) [RHEA:25143]
  L-kynurenine + H2O = anthranilate + L-alanine + H(+) [RHEA:16813]
